# Protein homeostasis > ubiquitin-proteasome system > ubiquitin-fold protein conjugation > ubiquitin conjugation (ubiquitylation) > ubiquitin-ligase E3 activities > RBR-type E3 ligase activities > E3 ubiquitin ligase (ARA54)

Organism: Trochodendron aralioides
Source: MapMan bin assignment (PLAZA 5.0)

Genes assigned to this bin (2):
- TAR629G1702
- TAR636G2380

Identifier: 19.2.2.1.4.4.2
Parent bin: Protein homeostasis > ubiquitin-proteasome system > ubiquitin-fold protein conjugation > ubiquitin conjugation (ubiquitylation) > ubiquitin-ligase E3 activities > RBR-type E3 ligase activities
